Organism: Plasmodium falciparum

Inferred computationally, by protein orthology, from the curated human pathway; names of forms and residue numbers follow that pathway's proteins.

Steps, following the curated links (steps without a link are placed after those that make their inputs):

(1) CAD hexamer transforms L-Gln to CAP
Reaction: 2 ATP + HCO3- + L-Gln + H2O -> L-Glu + 2 H+ + CAP + Pi + 2 ADP
Compartment: cytosol
Catalyst: CAD hexamer, carbamoyl-phosphate synthase (glutamine-hydrolyzing) activity (EC 6.3.5.5)
Where:
  HCO3- = hydrogencarbonate
  L-Gln = L-glutamine zwitterion
  L-Glu = L-glutamate(1-)
  CAP = carbamoyl phosphate(2-)
  CAD hexamer = complex of 6 CAD (PF3D7_1308200)
Evidence (PubMed): 8619816, 4684686
Next: step 2

(2) CAD hexamer transforms CAP to N-carb-L-Asp
Reaction: CAP + L-Asp -> H+ + N-carb-L-Asp + Pi
Compartment: cytosol
Catalyst: CAD hexamer, aspartate carbamoyltransferase activity (EC 2.1.3.2)
Where:
  L-Asp = L-aspartate(1-)
  N-carb-L-Asp = N-carbamoyl-L-aspartate(2-)
Evidence (PubMed): 2995985, 8619816, 4684686
Next: step 3

(3) CAD hexamer dehydrates N-carb-L-Asp to (S)-DHO
Reaction: H+ + N-carb-L-Asp -> (S)-DHO + H2O
Compartment: cytosol
Catalyst: CAD hexamer, dihydroorotase activity (EC 3.5.2.3)
Where:
  (S)-DHO = (S)-dihydroorotate
Evidence (PubMed): 8619816
Next: step 4

(4) DHODH:FMN oxidises (S)-DHO to orotate
Reaction: CoQ [mitochondrial inner membrane] + (S)-DHO [cytosol] -> ORO [cytosol] + QH2 [mitochondrial inner membrane]
Catalyst: DHODH:FMN [mitochondrial inner membrane], dihydroorotate dehydrogenase activity (EC 1.3.5.2)
Where:
  CoQ = coenzyme Q10
  ORO = orotate
  QH2 = ubiquinol
  DHODH:FMN = complex of DHODH (PFF0160c), FMN
Evidence (PubMed): 9693067, 13115431, 165196, 10889450, 6105839

(5) DHODH:FMN binds DHODH inhibitors
Reaction: DHODH:FMN [mitochondrial inner membrane] + DHODH inhibitors [cytosol] -> DHODH:FMN:DHODH inhibitors [mitochondrial inner membrane]
Where:
  DHODH inhibitors = any of leflunomide, teriflunomide, S312, S416, brequinar, vidofludimus
  leflunomide = leflunomide [Guide to Pharmacology:6825]
  teriflunomide = teriflunomide [Guide to Pharmacology:6844]
  S312 = S312 [Guide to Pharmacology:11163]
  S416 = S416 [Guide to Pharmacology:11164]
  brequinar = brequinar [Guide to Pharmacology:7406]
  vidofludimus = vidofludimus [Guide to Pharmacology:9860]
  DHODH:FMN:DHODH inhibitors = complex of DHODH:FMN, DHODH inhibitors
Evidence (PubMed): 32696396, 32754890, 32494856, 11053058, 8573583, 21157651, 32735689

Genes (2): PF3D7_1308200, PFF0160c

Name of the pathway: Pyrimidine biosynthesis
Reactome R-PFA-500753; GO: pyrimidine nucleoside biosynthetic process (GO:0046134)

Part of: Nucleotide biosynthesis

Evidence (PubMed): 6105839